Pathway: Galactose metabolism - Tachysurus fulvidraco (yellow catfish)
KEGG pathway tfd00052
Organism: Tachysurus fulvidraco (yellow catfish) (Eukaryotes > Animals > Fishes > Siluriformes)
Derived from the reference map by orthology, which does not show that the pathway is active here.
Class: Metabolism > Carbohydrate metabolism

Galactose degradation, Leloir pathway, galactose => alpha-D-glucose-1P (module M00632, complete in this genome)
1. D-Galactose <=> alpha-D-Galactose (R10619, EC 5.1.3.3). Catalysed by aldose 1-epimerase: galm (113639903).
2. alpha-D-Galactose => alpha-D-Galactose 1-phosphate. ATP + alpha-D-Galactose <=> ADP + alpha-D-Galactose 1-phosphate (R01092, EC 2.7.1.6). Catalysed by galactokinase: galk1 (113638939).
3. alpha-D-Galactose 1-phosphate + UDP-glucose <=> UDP-alpha-D-galactose + D-Glucose 1-phosphate. UDP-glucose + alpha-D-Galactose 1-phosphate <=> D-Glucose 1-phosphate + UDP-alpha-D-galactose (R00955, EC 2.7.7.12). Catalysed by UDPglucose--hexose-1-phosphate uridylyltransferase: galt (113639267).
4. UDP-alpha-D-galactose <=> UDP-glucose. UDP-glucose <=> UDP-alpha-D-galactose (R00291, EC 5.1.3.2). Catalysed by UDP-glucose 4-epimerase: gale (113661185).

Further reactions
* D-Galactose <=> Galactitol. D-Galactose + NADH + H+ <=> Galactitol + NAD+ (R01093, EC 1.1.1.21). Catalysed by aldehyde reductase: akr1b1.2 (113651589).
* D-Tagatose 6-phosphate <=> D-Tagatose 1,6-bisphosphate. D-Tagatose 6-phosphate + ATP <=> D-Tagatose 1,6-bisphosphate + ADP (R03236, EC 2.7.1.11). Catalysed by 6-phosphofructokinase 1: pfkpa (113644387), pfkla (113645387), pfklb (113653334), pfkma (113658164).
* D-Tagatose 6-phosphate <=> D-Tagatose 1,6-bisphosphate. CTP + D-Tagatose 6-phosphate <=> CDP + D-Tagatose 1,6-bisphosphate (R03237, EC 2.7.1.11). Catalysed by 6-phosphofructokinase 1: pfkpa, pfkla, pfklb, pfkma.
* D-Tagatose 6-phosphate <=> D-Tagatose 1,6-bisphosphate. UTP + D-Tagatose 6-phosphate <=> UDP + D-Tagatose 1,6-bisphosphate (R03238, EC 2.7.1.11). Catalysed by 6-phosphofructokinase 1: pfkpa, pfkla, pfklb, pfkma.
* D-Tagatose 6-phosphate <=> D-Tagatose 1,6-bisphosphate. ITP + D-Tagatose 6-phosphate <=> IDP + D-Tagatose 1,6-bisphosphate (R03239, EC 2.7.1.11). Catalysed by 6-phosphofructokinase 1: pfkpa, pfkla, pfklb, pfkma.
* D-Galactose <=> Galactitol. D-Galactose + NADPH + H+ <=> Galactitol + NADP+ (R01095, EC 1.1.1.21). Catalysed by aldehyde reductase: akr1b1.2.
* UDP-alpha-D-galactose => Lactose. UDP-alpha-D-galactose + D-Glucose <=> UDP + Lactose (R00503, EC 2.4.1.22). Catalysed by beta-1,4-galactosyltransferase 1: 113635342, 113645897, 113645903; beta-1,4-galactosyltransferase 2: b4galt2 (113634533).
* Lactose => alpha-D-Glucose + D-Galactose. Lactose + H2O <=> alpha-D-Glucose + D-Galactose (R01678, EC 3.2.1.108, 3.2.1.23). Catalysed by lactase-phlorizin hydrolase: 113654132; beta-galactosidase: glb1 (113643910).
* alpha-D-Glucose <=> alpha-D-Glucose 6-phosphate. ATP + alpha-D-Glucose <=> ADP + alpha-D-Glucose 6-phosphate (R01786, EC 2.7.1.1, 2.7.1.2). Catalysed by hexokinase: hk2 (113657219), hkdc1 (113661028), hk1 (113661029); glucokinase: gck (113645911).
* alpha-D-Glucose 6-phosphate <=> alpha-D-Glucose. alpha-D-Glucose 6-phosphate + H2O <=> alpha-D-Glucose + Orthophosphate (R01788, EC 3.1.3.9). Catalysed by glucose-6-phosphatase: 113653571, g6pc1a.1 (113653608), g6pc3 (113653614).
* Sucrose => D-Glucose + D-Fructose. Sucrose + H2O <=> D-Fructose + D-Glucose (R00801, EC 3.2.1.20). Catalysed by maltase-glucoamylase: si (113659427); lysosomal alpha-glucosidase: gaa (113639523), gaa2 (113651735); neutral alpha-glucosidase C: ganc (113659534).
* D-Glucose 1-phosphate <=> UDP-glucose. UTP + D-Glucose 1-phosphate <=> Diphosphate + UDP-glucose (R00289, EC 2.7.7.9). Catalysed by UTP--glucose-1-phosphate uridylyltransferase: ugp2b (113640518), 113663677.
* D-Glucose 1-phosphate <=> alpha-D-Glucose 6-phosphate (R00959, EC 5.4.2.2). Catalysed by phosphoglucomutase: pgm1 (113643143), 113647027; phosphoglucomutase / phosphopentomutase: pgm2 (113635525).

Modules complete in this genome
* Galactose degradation, Leloir pathway, galactose => alpha-D-glucose-1P (M00632)
* UDP-Gal biosynthesis, Gal => UDP-Gal (M00554)
